N-acetylmuramate degradation in Anditalea andensis

Class: Amino-sugar metabolism. Proteins placed by automatic annotation (unreviewed entries).

Member: N-acetylmuramic acid 6-phosphate etherase (EC 4.2.1.126). Genes: murQ (EL17_14935, A0A074KXG0)
  N-acetyl-D-muramate 6-phosphate + H2O = N-acetyl-D-glucosamine 6-phosphate + (R)-lactate [RHEA:26410]
